Organism: Bifidobacterium criceti. Proteins placed by automatic annotation (unreviewed entries).

Sub-pathway: AMP from IMP
Step 1 of 2: adenylosuccinate synthase (EC 6.3.4.4). Genes: purA (B1526_0887, A0A2A2EG27)
  IMP + L-aspartate + GTP = N(6)-(1,2-dicarboxyethyl)-AMP + GDP + phosphate + 2 H(+) [RHEA:15753]

Pathway: AMP biosynthesis via de novo pathway (purine metabolism) in Bifidobacterium criceti.
